L-rhamnose degradation in Coriobacterium glomerans PW2

Class: Carbohydrate degradation. Proteins placed by automatic annotation (unreviewed entries).

Sub-pathway: glycerone phosphate from L-rhamnose
Step 1 of 3: L-rhamnose isomerase (EC 5.3.1.14). Genes: rhaA (Corgl_0551, F2NBD0)
  L-rhamnopyranose = L-rhamnulose [RHEA:23160]
